Vesicle trafficking > post-Golgi trafficking > vesicle tethering > RAB-GTPase guanyl-nucleotide exchange
Calamus simplicifolius, MapMan bin assignment (PLAZA 5.0)

Identifier: 22.3.4.3
Parent bin: Vesicle trafficking > post-Golgi trafficking > vesicle tethering
Child terms with annotated genes: Vesicle trafficking > post-Golgi trafficking > vesicle tethering > RAB-GTPase guanyl-nucleotide exchange > RAB-H1 GTPase nucleotide exchange factor (LOT) (2)

Vesicle trafficking > post-Golgi trafficking > vesicle tethering > RAB-GTPase guanyl-nucleotide exchange > RAB-H1 GTPase nucleotide exchange factor (LOT) (2):
CALSI_Maker00012049, CALSI_Maker00014445
